One subsystem of AGORA2 Clostridium methoxybenzovorans SR3, a genome-scale metabolic model of Clostridium methoxybenzovorans SR3, version 2.01: 4 reactions and 10 genes.

reaction | equation | compartment | EC | gene rule | PMID
Sulfate adenyltransferase | ATP + GTP + H2O + sulfate => 5-adenylyl sulfate(2-) + GDP + phosphate + Diphosphate | cytosol | 2.7.7.4 | g.209093.CDS.5695 and g.209093.CDS.5804 | -
AMP,sulfite:(FAD) oxidoreductase | AMP + FAD + 2 H+ + Sulfite <=> 5-adenylyl sulfate(2-) + FADH2 | cytosol | 1.8.99.2 | g.209093.CDS.5601 and unknown gene | -
Thioredoxin reductase (EC 1.8.1.9) | H+ + NADPH + Oxidized thioredoxin <=> NADP+ + Reduced thioredoxin | cytosol | 1.8.1.9 | g.209093.CDS.1823 or g.209093.CDS.5509 or g.209093.CDS.5291 | -
Thiosulfate thiol sulfurtransferase | 2 Reduced glutathione + thiosulfate(2-) <=> Oxidized glutathione + Hydrogen sulfide + Sulfite | cytosol | - | g.209093.CDS.3416 or g.209093.CDS.865 or g.209093.CDS.1098 or g.209093.CDS.4216 | -

Subsystem: Sulfur metabolism